EMBL GEMs Sulfurimonas autotrophica DSM 16294: Alanine and Aspartate Metabolism
Organism: Sulfurimonas autotrophica DSM 16294
6 reactions and 5 genes.
The model file names no subsystems; reactions are grouped by the subsystem or pathway that their identifiers have in BiGG, VMH, KEGG or MetaCyc, so a group may be only a fragment of its pathway.

- L-Alanine <=> D-Alanine in the cytosol. Alanine racemase (EC 5.1.1.1), encoded by WP_013326150.1.
- 2-Oxoglutarate + L-Alanine <=> L-Glutamate + Pyruvate in the cytosol. L-alanine transaminase (EC 2.6.1.2), encoded by WP_013327708.1.
- 2-Oxoglutarate + L-Aspartate <=> L-Glutamate + Oxaloacetate in the cytosol. Aspartate transaminase (EC 2.6.1.1), encoded by WP_013326899.1.
- L-Asparagine + H2O => L-Aspartate + Ammonium in the periplasm. L-asparaginase (EC 3.5.1.38), encoded by WP_013327373.1.
- L-Asparagine + H2O => L-Aspartate + Ammonium in the cytosol. L-asparaginase (EC 3.5.1.38), encoded by WP_013327373.1.
- L-Aspartate + ATP + L-Glutamine + H2O => AMP + L-Asparagine + L-Glutamate + H+ + Diphosphate in the cytosol. Asparagine synthase (glutamine-hydrolysing) (EC 6.3.5.4), encoded by WP_013325922.1.

Genes: WP_013326150.1, WP_013327708.1, WP_013327373.1, WP_013325922.1, WP_013326899.1